Phosphatidylethanolamine biosynthesis in Reinekea blandensis MED297

Class: Phospholipid metabolism. Proteins placed by automatic annotation (unreviewed entries).

Sub-pathway: phosphatidylethanolamine from CDP-diacylglycerol
Step 2 of 2: phosphatidylserine decarboxylase (EC 4.1.1.65). Genes: psd (MED297_12432, A4BE58)
  a 1,2-diacyl-sn-glycero-3-phospho-L-serine + H(+) = a 1,2-diacyl-sn-glycero-3-phosphoethanolamine + CO2 [RHEA:20828]
